L-tyrosine biosynthesis in Ascosphaera apis ARSEF 7405

Class: Amino-acid biosynthesis. Proteins placed by automatic annotation (unreviewed entries).

Sub-pathway: (4-hydroxyphenyl)pyruvate from prephenate (NADP(+) route)
Step 1 of 1: prephenate dehydrogenase (NADP(+)) (EC 1.3.1.13). Genes: AAP_02105 (A0A168AJS6)
  prephenate + NADP(+) = 3-(4-hydroxyphenyl)pyruvate + CO2 + NADPH [RHEA:21640]
